Ubiquinone biosynthesis in Lachnoclostridium phytofermentans ISDg

Genome GCF_000018685.1 (Clostridia); 1 of 9 orthologous groups present.

- UbiG, 2-polyprenyl-6-hydroxyphenol methylase (COG2227; EC 2.1.1.222): CPHY_RS03610 (WP_012198701.1, 312 aa), CPHY_RS05345 (WP_012199036.1, 370 aa), CPHY_RS08440 (WP_012199651.1, 229 aa), CPHY_RS14530 (WP_012200825.1, 457 aa), CPHY_RS16565 (WP_012201201.1, 247 aa)
  a 3-(all-trans-polyprenyl)benzene-1,2-diol + S-adenosyl-L-methionine = a 2-methoxy-6-(all-trans-polyprenyl)phenol + S-adenosyl-L-homocysteine + H(+)
Not found in this genome: UbiC (COG3161), UbiA (COG0382), UbiD (COG0043), UbiX (COG0163), UbiH (COG0654), AarF (COG0661), COQ7 (COG2941), COQ4 (COG5031)
